# Carbohydrate metabolism > starch metabolism > biosynthesis > plastidial phosphoglucose isomerase

Organism: Pisum sativum
Source: MapMan bin assignment (PLAZA 5.0)

Genes assigned to this bin (1):
- Psat2g066440

Identifier: 3.2.2.1
Parent bin: Carbohydrate metabolism > starch metabolism > biosynthesis
